MapMan bin: Protein homeostasis > ubiquitin-proteasome system > ubiquitin-fold protein deconjugation > RUB deconjugation > deneddylase activities > hydrolase (UCH1/2)
Species: Saccharum spontaneum
Database: MapMan bin assignment (PLAZA 5.0)
Identifier: 19.2.3.3.2.1
Parent bin: Protein homeostasis > ubiquitin-proteasome system > ubiquitin-fold protein deconjugation > RUB deconjugation > deneddylase activities

Genes assigned to this bin (11):
- Sspon.04G0000290-1A
- Sspon.04G0000290-1P
- Sspon.04G0000290-2B
- Sspon.04G0000290-3C
- Sspon.04G0000290-4D
- Sspon.06G0004550-1A
- Sspon.06G0004550-1T
- Sspon.06G0004550-2B
- Sspon.06G0004550-3D
- Sspon.06G0004570-1A
- Sspon.06G0004570-2C
